# Mismatch repair - Shewanella oncorhynchi
KEGG pathway sog03430
Organism: Shewanella oncorhynchi (Prokaryotes > Bacteria > other Gammaproteobacteria > Shewanella)
Derived from the reference map by orthology, which does not show that the pathway is active here.
Class: Genetic Information Processing > Replication and repair

Genes
* mutS (RA178_06100): DNA mismatch repair protein MutS [K03555]
* mutL (RA178_19015): DNA mismatch repair endonuclease MutL [K03572]
* mutH (RA178_16235): DNA mismatch repair endonuclease MutH [K03573]
* uvrD (RA178_19580): DNA helicase II [K03657; EC 5.6.2.4]
* sbcB (RA178_13950): exodeoxyribonuclease I [K01141; EC 3.1.11.1]
* xseA (RA178_07020): exodeoxyribonuclease VII large subunit [K03601; EC 3.1.11.6]
* xseB (RA178_15640): exodeoxyribonuclease VII small subunit [K03602; EC 3.1.11.6]
* recJ (RA178_17755): single-stranded-DNA-specific exonuclease RecJ [K07462; EC 3.1.-.-]
* ssb (RA178_03005): single-stranded DNA-binding protein [K03111]
* dnaE (RA178_15070): DNA polymerase III subunit alpha [K02337; EC 2.7.7.7]
* dnaN (RA178_00010): DNA polymerase III subunit beta [K02338; EC 2.7.7.7]
* dnaX (RA178_09050): DNA polymerase III subunit gamma/tau [K02343; EC 2.7.7.7]
* holA (RA178_05210): DNA polymerase III subunit delta [K02340; EC 2.7.7.7]
* holB (RA178_10235): DNA polymerase III subunit delta' [K02341; EC 2.7.7.7]
* RA178_08690: exonuclease domain-containing protein [K02342; EC 2.7.7.7]
* RA178_10725: 3'-5' exonuclease [K02342; EC 2.7.7.7]
* dnaQ (RA178_12445): DNA polymerase III subunit epsilon [K02342; EC 2.7.7.7]
* RA178_06385: DNA polymerase III subunit chi [K02339; EC 2.7.7.7]
* ligA (RA178_08650): NAD-dependent DNA ligase LigA [K01972; EC 6.5.1.2]
* RA178_20750: Dam family site-specific DNA-(adenine-N6)-methyltransferase [K06223; EC 2.1.1.72]
